Organism: Saccharum spontaneum
Source: MapMan bin assignment (PLAZA 5.0)

Genes assigned to this bin (10):
Sspon.03G0008390-2B, Sspon.04G0028550-2C, Sspon.07G0002900-2B, Sspon.07G0002900-3D, Sspon.07G0007600-1A, Sspon.07G0007600-2B, Sspon.07G0007600-3C, Sspon.07G0015560-2B, Sspon.08G0002240-2C, Sspon.08G0002240-3D

MapMan bin: Vesicle trafficking > post-Golgi trafficking > clathrin coated vesicle (CCV) machinery > CCV accessory factor activities > adaptor protein (ECA1/2)
Identifier: 22.3.1.8.2
Parent bin: Vesicle trafficking > post-Golgi trafficking > clathrin coated vesicle (CCV) machinery > CCV accessory factor activities
